cinnamoyl-CoA biosynthesis

Organism: Calotropis gigantea
Source: CgiganteaCyc enzyme list, placed on PMN pathways by enzyme name (computationally predicted pathway/genome database)

Reactions in order:
1. L-phenylalanine => trans-cinnamate + ammonium (EC 4.3.1.25, 4.3.1.24; PHENYLALANINE-AMMONIA-LYASE-RXN)
   enzyme: phenylalanine ammonia-lyase, encoded by CAL_G015390, CAL_G012552, CAL_G000138
2. trans-cinnamate + coenzyme A + ATP => (E)-cinnamoyl-CoA + AMP + diphosphate (EC 6.2.1; RXN-2001)
   enzyme: cinnamate:CoA ligase, encoded by CAL_G007140, CAL_G007139, CAL_G007141

Genes (6): CAL_G015390, CAL_G012552, CAL_G000138, CAL_G007140, CAL_G007139, CAL_G007141

Identifier: PWY-6457
Synonyms: (E)-cinnamoyl-CoA biosynthesis; trans-cinnamoyl-coenzyme A biosynthesis; cinnamoyl-CoA biosynthesis
Pathway class: Aromatic Compound Biosynthesis; Cinnamate Biosynthesis
Linked pathways: salicylate -> volatile benzenoid biosynthesis I (ester formation); benzoyl-CoA -> volatile benzenoid biosynthesis I (ester formation)
Evidence in the reference record: experimental
References: PMID 12502351, 12082112, 12511484, 19896942

Summary (from the reference record of this pathway):
General Background (E)-cinnamoyl-CoA and the closely related compound, 4-coumaroyl-CoA are important precursors to a number of compound classes, including phenylpropanoids, flavonoids, and volatile benzenoids in plants and polyketides in plants and bacteria [PMID 12502351, 19258320]. Members of these classes can play many roles, for instance as defense, signaling, pigment, and aroma compounds. About This Pathway Both (E)-cinnamoyl-CoA and 4-coumaroyl-CoA are derived from trans-cinnamate produced from L-phenylalanine by the activity of a phenylalanine ammonia lysase (PAL). Their only structural difference is the presence of a hydroxyl group in the 4-position on the benzene ring. If the hydroxyl group is added directly to trans-cinnamate, then 4-coumaroyl-CoA can be made without a (E)-cinnamoyl-CoA intermediate (see phenylpropanoid biosynthesis, initial reactions and phenylpropanoid biosynthesis). However, as shown in this pathway, trans-cinnamate can be also be a direct substrate for a CoA ligase. In some cases, the (E)-cinnamoyl-CoA generated by this enzyme may be used directly in secondary metabolic pathways (e.g. benzoate biosynthesis I (CoA-dependent, β-oxidative), pinobanksin biosynthesis), however, it may also be used to produce 4-coumaroyl-CoA through a late hydroxylation (e.g. curcuminoid biosynthesis). Although PAL has been well-characterized in plants since its initial discovery in 1961 [PMID 14458851], it wasn't until much later than an enzyme believed to be responsible for catalyzing the second step in this pathway was first identified in bacteria [PMID 12502351]. In plants, the first step in this pathway is often rate limiting, for example, in the production of flavonoids. Therefore, expression levels and activity levels of PAL are often highly regulated and changes are induced by different stresses (rev. in [PMID 17612622], ex. in [PMID 16456646]).
